A KEGG organism pathway
Organism: Porphyromonas asaccharolytica (Prokaryotes > Bacteria > Bacteroidota > Porphyromonas)
Derived from the reference map by orthology, which does not show that the pathway is active here.

Reactions:
* L-Glutamate <=> Ammonia. L-Glutamate + NADP+ + H2O <=> 2-Oxoglutarate + Ammonia + NADPH + H+ (R00248, EC 1.4.1.13, 1.4.1.4). Catalysed by glutamate dehydrogenase (NADP+): Poras_1337; glutamate synthase (NADPH) small chain: Poras_1176.
* L-Glutamine => L-Glutamate. 2 L-Glutamate + NADP+ <=> L-Glutamine + 2-Oxoglutarate + NADPH + H+ (R00114, EC 1.4.1.13). Catalysed by glutamate synthase (NADPH) small chain: Poras_1176.
* Hydroxylamine => Ammonia. Ammonia + NAD+ + H2O <=> Hydroxylamine + NADH + H+ (R00143, EC 1.7.99.1). Catalysed by hydroxylamine reductase: Poras_0467.

The pathway described above: Nitrogen metabolism - Porphyromonas asaccharolytica
KEGG pathway pah00910
Class: Metabolism > Energy metabolism

The biological process of the nitrogen cycle is a complex interplay among different microorganisms catalyzing different reactions, where nitrogen is found in various oxidation states ranging from +5 in nitrate to -3 in ammonia. The core nitrogen cycle involves four reduction pathways and two oxidation pathways. Nitrogen fixation is the process of reducing atmospheric molecular nitrogen to ammonia, a biologically useful reduced form incorporated into amino acids and other vital compounds. The ability of fixing atmospheric nitrogen by the nitrogenase enzyme complex is present in restricted prokaryotes (diazotrophs). The other reduction pathways are assimilatory nitrate reduction and dissimilatory nitrate reduction both for conversion to ammonia, and denitrification. Denitrification is a respiration in which nitrate or nitrite is reduced as a terminal electron acceptor under low oxygen or anoxic conditions, producing gaseous nitrogen compounds (N2, NO and N2O) to the atmosphere. The two oxidation pathways are nitrification and anaerobic ammonium oxidation (anammox). Nitrification is the oxidation of ammonia (NH3) with oxygen into nitrite followed by the oxidation of nitrite into nitrate. The first step is performed by ammonia-oxidizing microorganisms (e.g., Nitrosomonas and Nitrosococcus) and the second step by nitrite-oxidizing microorganisms (e.g., Nitrobacter). Anammox is a biochemical process of oxidizing ammonium (NH4+) into dinitrogen gas (N2) using nitrite as an electron acceptor. It occurs in the anammoxosome, a membrane bound compartment inside the cytoplasm, of anammox bacteria (e.g., Planctomycetes).
